One carbon pool by folate - Bilophila wadsworthia
KEGG pathway bws00670
Organism: Bilophila wadsworthia (Prokaryotes > Bacteria > Thermodesulfobacteriota > Bilophila)
The steps and any description are KEGG's general ones. This genome's genes are matched to them by orthology.
Only part of this genome's gene assignments is listed here.
Class: Metabolism > Metabolism of cofactors and vitamins

## Reactions
  Tetrahydrofolate <=> 5,10-Methylenetetrahydrofolate. 5,10-Methylenetetrahydrofolate + Glycine + H2O <=> Tetrahydrofolate + L-Serine (R00945, EC 2.1.2.1). Catalysed by glycine hydroxymethyltransferase: WCP94_002502.

## Other genes on the map
  WCP94_001099: Dihydrolipoamide dehydrogenase [K00382; EC 1.8.1.4]
